Organism: Fusarium ambrosium. Proteins placed by automatic annotation (unreviewed entries).

Member: deoxyhypusine monooxygenase (EC 1.14.99.29). Genes: LIA1 (CDV31_002746, A0A428UVU3)
  [eIF5A protein]-deoxyhypusine + AH2 + O2 = [eIF5A protein]-hypusine + A + H2O [RHEA:14101]

Pathway: eIF5A hypusination (protein modification) in Fusarium ambrosium.
